Quorum sensing - Amycolatopsis acidiphila
KEGG pathway aacd02024
Organism: Amycolatopsis acidiphila (Prokaryotes > Bacteria > Actinomycetota > Amycolatopsis)
Projected from a reference pathway through KEGG orthologs, so not all of it need apply to this organism.
Class: Cellular Processes > Cellular community - prokaryotes

## Genes
LWP59_30425: anthranilate synthase component I [K01657; EC 4.1.3.27]
LWP59_29495: 3-deoxy-7-phosphoheptulonate synthase [K01626; EC 2.5.1.54]
LWP59_30330: 3-deoxy-7-phosphoheptulonate synthase class II [K01626; EC 2.5.1.54]
LWP59_07940: response regulator [K07667]
LWP59_36720: glutamate decarboxylase [K01580; EC 4.1.1.15]
LWP59_12540: extracellular solute-binding protein [K02055]
LWP59_12555: ABC transporter permease subunit [K02053]
LWP59_12550: sugar ABC transporter permease [K02054]
LWP59_12545: ABC transporter ATP-binding protein [K02052]
LWP59_07120: ABC transporter substrate-binding protein [K01999]
LWP59_14730: branched-chain amino acid ABC transporter substrate-binding protein [K01999]
LWP59_17110: ABC transporter substrate-binding protein [K01999]
LWP59_18745: ABC transporter substrate-binding protein [K01999]
LWP59_26385: ABC transporter substrate-binding protein [K01999]
LWP59_26910: ABC transporter substrate-binding protein [K01999]
LWP59_07130: branched-chain amino acid ABC transporter permease [K01997]
LWP59_14735: branched-chain amino acid ABC transporter permease [K01997]
LWP59_18735: branched-chain amino acid ABC transporter permease [K01997]
LWP59_26375: branched-chain amino acid ABC transporter permease [K01997]
LWP59_26925: branched-chain amino acid ABC transporter permease [K01997]
LWP59_07125: branched-chain amino acid ABC transporter permease [K01998]
LWP59_14740: branched-chain amino acid ABC transporter permease [K01998]
LWP59_18740: branched-chain amino acid ABC transporter permease [K01998]
LWP59_26370: branched-chain amino acid ABC transporter permease [K01998]
LWP59_26930: branched-chain amino acid ABC transporter permease [K01998]
LWP59_07140: ABC transporter ATP-binding protein [K01995]
LWP59_14745: ABC transporter ATP-binding protein [K01995]
LWP59_18725: ABC transporter ATP-binding protein [K01995]
LWP59_26365: ABC transporter ATP-binding protein [K01995]
LWP59_26915: ABC transporter ATP-binding protein [K01995]
LWP59_07135: ABC transporter ATP-binding protein [K01996]
LWP59_14750: ABC transporter ATP-binding protein [K01996]
LWP59_17105: ABC transporter ATP-binding protein [K01996]
LWP59_18730: ABC transporter ATP-binding protein [K01996]
LWP59_26360: ABC transporter ATP-binding protein [K01996]
LWP59_26920: ABC transporter ATP-binding protein [K01996]
LWP59_02105: AMP-binding protein [K01897; EC 6.2.1.3]
LWP59_04370: AMP-binding protein [K01897; EC 6.2.1.3]
LWP59_08820: AMP-binding protein [K01897; EC 6.2.1.3]
LWP59_12900: AMP-binding protein [K01897; EC 6.2.1.3]
LWP59_15980: long-chain fatty acid--CoA ligase [K01897; EC 6.2.1.3]
LWP59_18720: long-chain fatty acid--CoA ligase [K01897; EC 6.2.1.3]
LWP59_21920: AMP-binding protein [K01897; EC 6.2.1.3]
LWP59_29030: acyl-CoA synthetase [K01897; EC 6.2.1.3]
LWP59_29780: long-chain fatty acid--CoA ligase [K01897; EC 6.2.1.3]
LWP59_36625: Crp/Fnr family transcriptional regulator [K10914]
LWP59_19500: GTP cyclohydrolase II [K01497; EC 3.5.4.25]
LWP59_01630: ABC transporter ATP-binding protein [K15583]
LWP59_19700: ABC transporter ATP-binding protein [K15583]
LWP59_21870: ABC transporter ATP-binding protein [K10823]
LWP59_00205: ABC transporter substrate-binding protein [K02035]
LWP59_01615: ABC transporter substrate-binding protein [K02035]
LWP59_15805: ABC transporter substrate-binding protein [K02035]
LWP59_19145: ABC transporter substrate-binding protein [K02035]
LWP59_19395: ABC transporter substrate-binding protein [K02035]
LWP59_21855: ABC transporter substrate-binding protein [K02035]
LWP59_22645: ABC transporter substrate-binding protein [K02035]
LWP59_36850: ABC transporter substrate-binding protein [K02035]
LWP59_00210: ABC transporter permease [K02033]
LWP59_01620: ABC transporter permease [K02033]
LWP59_15810: ABC transporter permease [K02033]
LWP59_19140: ABC transporter permease [K02033]
LWP59_19400: ABC transporter permease [K02033]
LWP59_19710: ABC transporter permease [K02033]
LWP59_21860: ABC transporter permease [K02033]
LWP59_36845: ABC transporter permease [K02033]
LWP59_00215: ABC transporter permease [K02034]
LWP59_01625: ABC transporter permease [K02034]
LWP59_15815: dipeptide/oligopeptide/nickel ABC transporter permease/ATP-binding protein [K02031]
LWP59_19135: ABC transporter permease [K02034]
LWP59_19390: ABC transporter permease [K02034]
LWP59_19705: ABC transporter permease [K02034]
LWP59_21865: ABC transporter permease [K02034]
LWP59_36840: ABC transporter permease [K02034]
LWP59_00220: ABC transporter ATP-binding protein [K02031]
LWP59_19405: ABC transporter ATP-binding protein [K02031]
LWP59_33345: ABC transporter ATP-binding protein [K02031]
LWP59_36835: ABC transporter ATP-binding protein [K02031]
LWP59_00225: ABC transporter ATP-binding protein [K02032]
LWP59_01635: dipeptide/oligopeptide/nickel ABC transporter ATP-binding protein [K02032]
LWP59_15820: ABC transporter ATP-binding protein [K02032]
LWP59_19410: dipeptide ABC transporter ATP-binding protein [K02032]
LWP59_19695: ATP-binding cassette domain-containing protein [K02032]
LWP59_36830: ABC transporter ATP-binding protein [K02032]
yidC (LWP59_40255): membrane protein insertase YidC [K03217]
secE (LWP59_02940): preprotein translocase subunit SecE [K03073]
secG (LWP59_21130): preprotein translocase subunit SecG [K03075]
secY (LWP59_03200): preprotein translocase subunit SecY [K03076]
yajC (LWP59_14240): preprotein translocase subunit YajC [K03210]
secA2 (LWP59_05200): accessory Sec system translocase SecA2 [K03070; EC 7.4.2.8]
secA (LWP59_33215): preprotein translocase subunit SecA [K03070; EC 7.4.2.8]
ftsY (LWP59_07995): signal recognition particle-docking protein FtsY [K03110]
ffh (LWP59_08180): signal recognition particle protein [K03106; EC 3.6.5.4]
LWP59_00485: hypothetical protein [K01114; EC 3.1.4.3]
LWP59_15020: alkaline phosphatase family protein [K01114; EC 3.1.4.3]
LWP59_16170: phospholipase [K01114; EC 3.1.4.3]
LWP59_22380: phospholipase C, phosphocholine-specific [K01114; EC 3.1.4.3]
LWP59_37695: lantibiotic dehydratase [K20483; EC 3.13.2.4]
LWP59_37690: lanthionine synthetase C family protein [K20484; EC 3.13.2.4]
